2-deoxy-D-ribose 1-phosphate degradation in Lottia gigantea

Class: Carbohydrate degradation. Proteins placed by automatic annotation (unreviewed entries).

Sub-pathway: D-glyceraldehyde 3-phosphate and acetaldehyde from 2-deoxy-alpha-D-ribose 1-phosphate
Step 2 of 2: deoxyribose-phosphate aldolase (EC 4.1.2.4). Genes: LOTGIDRAFT_236608 (V3YZ86)
  2-deoxy-D-ribose 5-phosphate = D-glyceraldehyde 3-phosphate + acetaldehyde [RHEA:12821]
